Phosphonate and phosphinate metabolism - Salvelinus sp. IW2-2015 (Arctic char)
KEGG pathway salp00440
Organism: Salvelinus sp. IW2-2015 (Arctic char) (Eukaryotes > Animals > Fishes > other Teleostei)
The steps and any description are KEGG's general ones. This genome's genes are matched to them by orthology.
Class: Metabolism > Metabolism of other amino acids

Reactions
* 2-Aminoethylphosphonate => CMP-2-aminoethylphosphonate. CTP + 2-Aminoethylphosphonate <=> Diphosphate + CMP-2-aminoethylphosphonate (R04247, EC 2.7.7.14). Catalysed by ethanolamine-phosphate cytidylyltransferase: 112077504.
* CMP-2-aminoethylphosphonate => Diacylglyceryl-2-aminoethylphosphonate. CMP-2-aminoethylphosphonate + 1,2-Diacyl-sn-glycerol <=> CMP + Diacylglyceryl-2-aminoethylphosphonate (R04920, EC 2.7.8.1). Catalysed by choline/ethanolamine phosphotransferase: 111963366, 111966379, 111970364, 111976690.
* N-Trimethyl-2-aminoethylphosphonate => CMP-N-trimethyl-2-aminoethylphosphonate. CTP + N-Trimethyl-2-aminoethylphosphonate <=> Diphosphate + CMP-N-trimethyl-2-aminoethylphosphonate (R02590, EC 2.7.7.15). Catalysed by choline-phosphate cytidylyltransferase: 111950596, 111953826, 111957093, 111964274, pcyt1ba (111972932), pcyt1aa (111979607), 112069335.
* CMP-N-trimethyl-2-aminoethylphosphonate => Diacylglyceryl-N-trimethyl-2-aminoethylphosphonate. CMP-N-trimethyl-2-aminoethylphosphonate + 1,2-Diacyl-sn-glycerol <=> CMP + Diacylglyceryl-N-trimethyl-2-aminoethylphosphonate (R04922, EC 2.7.8.2). Catalysed by diacylglycerol cholinephosphotransferase: 111949339, 111951424; choline/ethanolamine phosphotransferase: 111963366, 111966379, 111970364, 111976690.
